MapMan bin: Protein modification > targeting peptide maturation > mitochondrion > MPP mitochondrial signal peptidase heterodimer
Species: Selaginella moellendorffii
Database: MapMan bin assignment (PLAZA 5.0)
Identifier: 18.11.2.2
Parent bin: Protein modification > targeting peptide maturation > mitochondrion
Child terms with annotated genes: Protein modification > targeting peptide maturation > mitochondrion > MPP mitochondrial signal peptidase heterodimer > subunit alpha (2); Protein modification > targeting peptide maturation > mitochondrion > MPP mitochondrial signal peptidase heterodimer > subunit beta (1)

Protein modification > targeting peptide maturation > mitochondrion > MPP mitochondrial signal peptidase heterodimer > subunit alpha (2):
SMO184G0012, SMO337G0115

Protein modification > targeting peptide maturation > mitochondrion > MPP mitochondrial signal peptidase heterodimer > subunit beta (1):
SMO117G0298
